L-valine degradation in Rhodovulum kholense

Class: Amino-acid degradation. Proteins placed by automatic annotation (unreviewed entries).

Member: 3-hydroxyisobutyrate dehydrogenase (EC 1.1.1.31). Genes: C8N38_101352 (A0A8E2VNR4)
  3-hydroxy-2-methylpropanoate + NAD(+) = 2-methyl-3-oxopropanoate + NADH + H(+) [RHEA:17681]
